# Sphingolipid metabolism - Sinorhizobium numidicum
KEGG pathway enu00600
Organism: Sinorhizobium numidicum (Prokaryotes > Bacteria > Alphaproteobacteria > Sinorhizobium)
Genes are placed on KEGG's reference pathway by orthology. The organism may not use every step.
Class: Metabolism > Lipid metabolism

Reactions:
* N-Acylsphingosine => Glucosylceramide. UDP-glucose + N-Acylsphingosine <=> UDP + Glucosylceramide (R01497, EC 2.4.1.80). Catalysed by ceramide glucosyltransferase: PYH37_003832.
* Digalactosylceramide => Galactosylceramide. Digalactosylceramide + H2O <=> Galactosylceramide + D-Galactose (R04019, EC 3.2.1.22). Catalysed by alpha-galactosidase: PYH37_001806, PYH37_001811.
* Lactosylceramide => Glucosylceramide. Lactosylceramide + H2O <=> Glucosylceramide + D-Galactose (R03355, EC 3.2.1.23). Catalysed by beta-galactosidase: PYH37_001800.
* Gangliotriaosylceramide-II3 sulfate => Lactosylceramide sulfate. Gangliotriaosylceramide-II3 sulfate + H2O <=> Lactosylceramide sulfate + N-Acetyl-D-galactosamine (R12963, EC 3.2.1.52). Catalysed by hexosaminidase: PYH37_000699.
* Globoside => alpha-D-Galactosyl-(1->4)-beta-D-galactosyl-(1->4)-beta-D-glucosyl-(1<->1)-ceramide. alpha-D-Galactosyl-(1->4)-beta-D-galactosyl-(1->4)-beta-D-glucosyl-(1<->1)-ceramide + N-Acetyl-D-galactosamine <=> Globoside + H2O (R04184, EC 3.2.1.52). Catalysed by hexosaminidase: PYH37_000699.
* alpha-D-Galactosyl-(1->4)-beta-D-galactosyl-(1->4)-beta-D-glucosyl-(1<->1)-ceramide => Lactosylceramide. alpha-D-Galactosyl-(1->4)-beta-D-galactosyl-(1->4)-beta-D-glucosyl-(1<->1)-ceramide + H2O <=> D-Galactose + Lactosylceramide (R03618, EC 3.2.1.22). Catalysed by alpha-galactosidase: PYH37_001806, PYH37_001811.
* N-Acetyl-D-galactosaminyl-(N-acetylneuraminyl)-D-galactosyl-D-glucosylceramide => GM3. N-Acetyl-D-galactosaminyl-(N-acetylneuraminyl)-D-galactosyl-D-glucosylceramide + H2O <=> GM3 + N-Acetyl-D-galactosamine (R04586, EC 3.2.1.52). Catalysed by hexosaminidase: PYH37_000699.
* GA2 => Lactosylceramide. GA2 + H2O <=> Lactosylceramide + N-Acetyl-D-galactosamine (R03492, EC 3.2.1.52). Catalysed by hexosaminidase: PYH37_000699.
